# Valine, leucine and isoleucine degradation - Yimella sp. cx-51
KEGG pathway yim00280
Organism: Yimella sp. cx-51 (Prokaryotes > Bacteria > Actinomycetota > Yimella)
Genes are placed on KEGG's reference pathway by orthology. The organism may not use every step.
Class: Metabolism > Amino acid metabolism

## Leucine degradation, leucine => acetoacetate + acetyl-CoA (module M00036, partly present)
Step 1: L-Leucine <=> 4-Methyl-2-oxopentanoate. L-Leucine + 2-Oxoglutarate <=> 4-Methyl-2-oxopentanoate + L-Glutamate (R01090, EC 2.6.1.42). Catalysed by branched-chain amino acid aminotransferase: J5M86_08415, J5M86_10160.
Step 2: 4-Methyl-2-oxopentanoate + Enzyme N6-(lipoyl)lysine => [Dihydrolipoyllysine-residue (2-methylpropanoyl)transferase] S-(3-methylbutanoyl)dihydrolipoyllysine. 4-Methyl-2-oxopentanoate + Thiamin diphosphate <=> 3-Methyl-1-hydroxybutyl-ThPP + CO2 (R07601, EC 1.2.4.4). Catalysed by 2-oxoisovalerate dehydrogenase E1 component subunit alpha: J5M86_13205, pdhA (J5M86_00875); 2-oxoisovalerate dehydrogenase E1 component subunit beta: J5M86_13210, J5M86_00880; 2-oxoisovalerate dehydrogenase E1 component: J5M86_13285. Then: 3-Methyl-1-hydroxybutyl-ThPP + Enzyme N6-(lipoyl)lysine <=> [Dihydrolipoyllysine-residue (2-methylpropanoyl)transferase] S-(3-methylbutanoyl)dihydrolipoyllysine + Thiamin diphosphate (R07602, EC 1.2.4.4). Catalysed by 2-oxoisovalerate dehydrogenase E1 component subunit alpha: J5M86_13205, pdhA; 2-oxoisovalerate dehydrogenase E1 component subunit beta: J5M86_13210, J5M86_00880; 2-oxoisovalerate dehydrogenase E1 component: J5M86_13285.
Step 3: [Dihydrolipoyllysine-residue (2-methylpropanoyl)transferase] S-(3-methylbutanoyl)dihydrolipoyllysine => 3-Methylbutanoyl-CoA + Enzyme N6-(dihydrolipoyl)lysine. 3-Methylbutanoyl-CoA + Enzyme N6-(dihydrolipoyl)lysine <=> CoA + [Dihydrolipoyllysine-residue (2-methylpropanoyl)transferase] S-(3-methylbutanoyl)dihydrolipoyllysine (R04097, EC 2.3.1.168). Catalysed by 2-oxoisovalerate dehydrogenase E2 component (dihydrolipoyl transacylase): J5M86_13215, J5M86_00885.
Step 4: Enzyme N6-(dihydrolipoyl)lysine => Enzyme N6-(lipoyl)lysine. Enzyme N6-(dihydrolipoyl)lysine + NAD+ <=> Enzyme N6-(lipoyl)lysine + NADH + H+ (R07618, EC 1.8.1.4). Catalysed by dihydrolipoyl dehydrogenase: lpdA (J5M86_06220), lpdA (J5M86_09055).
Step 5: From the product of step 3: 3-Methylbutanoyl-CoA => 3-Methylcrotonyl-CoA. 3-Methylbutanoyl-CoA + FAD <=> 3-Methylcrotonyl-CoA + FADH2 (R04095, EC 1.3.8.7). Catalysed by acyl-CoA dehydrogenase: J5M86_05650, J5M86_07865.
Step 6: 3-Methylcrotonyl-CoA => 3-Methylglutaconyl-CoA. Reaction R04138. No gene is listed for this step.
Step 7: 3-Methylglutaconyl-CoA <=> (S)-3-Hydroxy-3-methylglutaryl-CoA. Reaction R02085. No gene is listed for this step.
Step 8: (S)-3-Hydroxy-3-methylglutaryl-CoA => Acetoacetate. (S)-3-Hydroxy-3-methylglutaryl-CoA <=> Acetyl-CoA + Acetoacetate (R01360, EC 4.1.3.4). Catalysed by hydroxymethylglutaryl-CoA lyase: J5M86_02565.

## Propanoyl-CoA metabolism, propanoyl-CoA => succinyl-CoA (module M00741, partly present)
Step 1: Propanoyl-CoA => (S)-Methylmalonyl-CoA. ATP + Propanoyl-CoA + HCO3- <=> ADP + Orthophosphate + (S)-Methylmalonyl-CoA (R01859, EC 6.4.1.3). Catalysed by acetyl-CoA/propionyl-CoA/long-chain acyl-CoA carboxylase, biotin carboxylase, biotin carboxyl carrier protein: J5M86_04005; propionyl-CoA/long-chain acyl-CoA carboxylase carboxyl transferase subunit: J5M86_04125.
Step 2: (S)-Methylmalonyl-CoA <=> (R)-Methylmalonyl-CoA. (R)-Methylmalonyl-CoA <=> (S)-Methylmalonyl-CoA (R02765, EC 5.1.99.1). Catalysed by methylmalonyl-CoA/ethylmalonyl-CoA epimerase: mce (J5M86_10395).
Step 3: (R)-Methylmalonyl-CoA <=> Succinyl-CoA (R00833, EC 5.4.99.2). Catalysed by methylmalonyl-CoA mutase: J5M86_03245, scpA (J5M86_03250).

## Further reactions
- 3-Methyl-2-oxobutanoic acid + Thiamin diphosphate => 2-Methyl-1-hydroxypropyl-ThPP. 3-Methyl-2-oxobutanoic acid + Thiamin diphosphate <=> 2-Methyl-1-hydroxypropyl-ThPP + CO2 (R07599, EC 1.2.4.4). Catalysed by 2-oxoisovalerate dehydrogenase E1 component subunit alpha: J5M86_13205, pdhA; 2-oxoisovalerate dehydrogenase E1 component subunit beta: J5M86_13210, J5M86_00880; 2-oxoisovalerate dehydrogenase E1 component: J5M86_13285.
- 2-Methyl-1-hydroxypropyl-ThPP + Enzyme N6-(lipoyl)lysine <=> [Dihydrolipoyllysine-residue (2-methylpropanoyl)transferase] S-(2-methylpropanoyl)dihydrolipoyllysine + Thiamin diphosphate (R07600, EC 1.2.4.4). Catalysed by 2-oxoisovalerate dehydrogenase E1 component subunit alpha: J5M86_13205, pdhA; 2-oxoisovalerate dehydrogenase E1 component subunit beta: J5M86_13210, J5M86_00880; 2-oxoisovalerate dehydrogenase E1 component: J5M86_13285.
- (S)-3-Methyl-2-oxopentanoic acid + Thiamin diphosphate => 2-Methyl-1-hydroxybutyl-ThPP. (S)-3-Methyl-2-oxopentanoic acid + Thiamin diphosphate <=> 2-Methyl-1-hydroxybutyl-ThPP + CO2 (R07603, EC 1.2.4.4). Catalysed by 2-oxoisovalerate dehydrogenase E1 component subunit alpha: J5M86_13205, pdhA; 2-oxoisovalerate dehydrogenase E1 component subunit beta: J5M86_13210, J5M86_00880; 2-oxoisovalerate dehydrogenase E1 component: J5M86_13285.
- Enzyme N6-(lipoyl)lysine + 2-Methyl-1-hydroxybutyl-ThPP => [Dihydrolipoyllysine-residue (2-methylpropanoyl)transferase] S-(2-methylbutanoyl)dihydrolipoyllysine + Thiamin diphosphate. 2-Methyl-1-hydroxybutyl-ThPP + Enzyme N6-(lipoyl)lysine <=> [Dihydrolipoyllysine-residue (2-methylpropanoyl)transferase] S-(2-methylbutanoyl)dihydrolipoyllysine + Thiamin diphosphate (R07604, EC 1.2.4.4). Catalysed by 2-oxoisovalerate dehydrogenase E1 component subunit alpha: J5M86_13205, pdhA; 2-oxoisovalerate dehydrogenase E1 component subunit beta: J5M86_13210, J5M86_00880; 2-oxoisovalerate dehydrogenase E1 component: J5M86_13285.
- [Dihydrolipoyllysine-residue (2-methylpropanoyl)transferase] S-(2-methylbutanoyl)dihydrolipoyllysine => (S)-2-Methylbutanoyl-CoA + Enzyme N6-(dihydrolipoyl)lysine. (S)-2-Methylbutanoyl-CoA + Enzyme N6-(dihydrolipoyl)lysine <=> CoA + [Dihydrolipoyllysine-residue (2-methylpropanoyl)transferase] S-(2-methylbutanoyl)dihydrolipoyllysine (R03174, EC 2.3.1.168). Catalysed by 2-oxoisovalerate dehydrogenase E2 component (dihydrolipoyl transacylase): J5M86_13215, J5M86_00885.
- (S)-2-Methylbutanoyl-CoA => 2-Methylbut-2-enoyl-CoA. (S)-2-Methylbutanoyl-CoA + Acceptor <=> 2-Methylbut-2-enoyl-CoA + Reduced acceptor (R03172, EC 1.3.8.5, 1.3.8.7). Catalysed by acyl-CoA dehydrogenase: J5M86_05650, J5M86_07865; short-chain 2-methylacyl-CoA dehydrogenase: J5M86_04045.
- 2-Methylbut-2-enoyl-CoA => (2S,3S)-3-Hydroxy-2-methylbutanoyl-CoA. (2S,3S)-3-Hydroxy-2-methylbutanoyl-CoA <=> 2-Methylbut-2-enoyl-CoA + H2O (R04204, EC 4.2.1.17). Catalysed by enoyl-CoA hydratase: J5M86_10280.
- 2-Methylacetoacetyl-CoA => Propanoyl-CoA + Acetyl-CoA. Propanoyl-CoA + Acetyl-CoA <=> CoA + 2-Methylacetoacetyl-CoA (R00927, EC 2.3.1.16). Catalysed by acetyl-CoA acyltransferase: J5M86_08545.
- Acetyl-CoA <=> Acetoacetyl-CoA. 2 Acetyl-CoA <=> CoA + Acetoacetyl-CoA (R00238, EC 2.3.1.16, 2.3.1.9). Catalysed by acetyl-CoA C-acetyltransferase: J5M86_12080, J5M86_03280, J5M86_10390; acetyl-CoA acyltransferase: J5M86_08545.
- [Dihydrolipoyllysine-residue (2-methylpropanoyl)transferase] S-(2-methylpropanoyl)dihydrolipoyllysine => 2-Methylpropanoyl-CoA + Enzyme N6-(dihydrolipoyl)lysine. 2-Methylpropanoyl-CoA + Enzyme N6-(dihydrolipoyl)lysine <=> CoA + [Dihydrolipoyllysine-residue (2-methylpropanoyl)transferase] S-(2-methylpropanoyl)dihydrolipoyllysine (R02662, EC 2.3.1.168). Catalysed by 2-oxoisovalerate dehydrogenase E2 component (dihydrolipoyl transacylase): J5M86_13215, J5M86_00885.
- 2-Methylpropanoyl-CoA => 2-Methylprop-2-enoyl-CoA. 2-Methylpropanoyl-CoA + Acceptor <=> 2-Methylprop-2-enoyl-CoA + Reduced acceptor (R02661, EC 1.3.8.5, 1.3.8.7). Catalysed by acyl-CoA dehydrogenase: J5M86_05650, J5M86_07865; short-chain 2-methylacyl-CoA dehydrogenase: J5M86_04045.
- 2-Methylprop-2-enoyl-CoA => (S)-3-Hydroxyisobutyryl-CoA. 2-Methylprop-2-enoyl-CoA + H2O <=> (S)-3-Hydroxyisobutyryl-CoA (R04224, EC 4.2.1.17). Catalysed by enoyl-CoA hydratase: J5M86_10280.
- (S)-Methylmalonate semialdehyde => Methylmalonate. (S)-Methylmalonate semialdehyde + NAD+ + H2O <=> Methylmalonate + NADH + H+ (R03869, EC 1.2.1.3). Catalysed by aldehyde dehydrogenase (NAD+): J5M86_03955.
- 3-Methylcrotonyl-CoA <=> 3-Hydroxyisovaleryl-CoA. 3-Hydroxyisovaleryl-CoA <=> 3-Methylcrotonyl-CoA + H2O (R04137, EC 4.2.1.17). Catalysed by enoyl-CoA hydratase: J5M86_10280.
- Acetoacetate <=> Acetoacetyl-CoA. Succinyl-CoA + Acetoacetate <=> Succinate + Acetoacetyl-CoA (R00410, EC 2.8.3.5). Catalysed by 3-oxoacid CoA-transferase subunit A: J5M86_01625; 3-oxoacid CoA-transferase subunit B: J5M86_01630.
- L-Valine <=> 3-Methyl-2-oxobutanoic acid. L-Valine + 2-Oxoglutarate <=> 3-Methyl-2-oxobutanoic acid + L-Glutamate (R01214, EC 2.6.1.42). Catalysed by branched-chain amino acid aminotransferase: J5M86_08415, J5M86_10160.
- 2-Methyl-3-oxopropanoate => Propanoyl-CoA. 2-Methyl-3-oxopropanoate + CoA + NAD+ <=> Propanoyl-CoA + CO2 + NADH + H+ (R00922, EC 1.2.1.27). Catalysed by malonate-semialdehyde dehydrogenase (acetylating) / methylmalonate-semialdehyde dehydrogenase: J5M86_13775.
- L-Isoleucine <=> (S)-3-Methyl-2-oxopentanoic acid. L-Isoleucine + 2-Oxoglutarate <=> (S)-3-Methyl-2-oxopentanoic acid + L-Glutamate (R02199, EC 2.6.1.42). Catalysed by branched-chain amino acid aminotransferase: J5M86_08415, J5M86_10160.
- L-3-Aminoisobutanoate <=> (S)-Methylmalonate semialdehyde. L-3-Aminoisobutanoate + 2-Oxoglutarate <=> (S)-Methylmalonate semialdehyde + L-Glutamate (R04188, EC 2.6.1.22). Catalysed by 4-aminobutyrate aminotransferase / (S)-3-amino-2-methylpropionate transaminase / 5-aminovalerate transaminase: gabT (J5M86_14350).
